MapMan bin: RNA processing > organelle machinery > pre-mRNA splicing > plastidial RNA splicing > group-II intron splicing > splicing factor (CRS1)
Species: Triticum aestivum
Database: MapMan bin assignment (PLAZA 5.0)
Identifier: 16.11.4.1.1.8
Parent bin: RNA processing > organelle machinery > pre-mRNA splicing > plastidial RNA splicing > group-II intron splicing

Genes assigned to this bin (3):
- LOC123149835 (chloroplastic group IIA intron splicing facilitator CRS1, chloroplastic)
- LOC123161031 (chloroplastic group IIA intron splicing facilitator CRS1, chloroplastic)
- LOC123167205 (chloroplastic group IIA intron splicing facilitator CRS1, chloroplastic)
